Proteasomal Pup-dependent pathway in Nonomuraea deserti

Class: Protein degradation. Proteins placed by automatic annotation (unreviewed entries).

Other members. Genes: pafA (E1292_36995, A0A4R4UY36), prcB (E1292_36980, A0A4R4V339), prcA (E1292_36985, A0A4R4V349), pup (E1292_36970, A0A4R4V6W9)
